# Butanoate metabolism - Herbaspirillum rubrisubalbicans
KEGG pathway hrb00650
Organism: Herbaspirillum rubrisubalbicans (Prokaryotes > Bacteria > Betaproteobacteria > Herbaspirillum)
Projected from a reference pathway through KEGG orthologs, so not all of it need apply to this organism.
Class: Metabolism > Carbohydrate metabolism

GABA (gamma-Aminobutyrate) shunt (module M00027, partly present)
1. L-Glutamate => 4-Aminobutanoate. Reaction R00261. No gene is listed for this step.
2. 4-Aminobutanoate <=> Succinate semialdehyde. 4-Aminobutanoate + 2-Oxoglutarate <=> Succinate semialdehyde + L-Glutamate (R01648, EC 2.6.1.19). Catalysed by 4-aminobutyrate aminotransferase: puuE (Hrubri_0882). Alternatively: 4-Aminobutanoate + Pyruvate <=> Succinate semialdehyde + L-Alanine (R10178, EC 2.6.1.96). Catalysed by 4-aminobutyrate---pyruvate transaminase: Hrubri_0930.
3. Succinate semialdehyde => Succinate. Succinate semialdehyde + NAD+ + H2O <=> Succinate + NADH + H+ (R00713, EC 1.2.1.16). Catalysed by succinate-semialdehyde dehydrogenase / glutarate-semialdehyde dehydrogenase: gabD (Hrubri_0877), gabD (Hrubri_0932), Hrubri_1265, gabD1 (Hrubri_2549), gabD1 (Hrubri_4396). Alternatively: Succinate semialdehyde + NADP+ + H2O <=> Succinate + NADPH + H+ (R00714, EC 1.2.1.16, 1.2.1.79). Catalysed by succinate-semialdehyde dehydrogenase / glutarate-semialdehyde dehydrogenase: gabD, Hrubri_1265, gabD1.

Ketone body biosynthesis, acetyl-CoA => acetoacetate/3-hydroxybutyrate/acetone (module M00088, partly present)
1. Acetyl-CoA <=> Acetoacetyl-CoA. 2 Acetyl-CoA <=> CoA + Acetoacetyl-CoA (R00238, EC 2.3.1.9). Catalysed by acetyl-CoA C-acetyltransferase: phbA2 (Hrubri_0223), atoB (Hrubri_2883), paaJ (Hrubri_3784), paaJ (Hrubri_3962).
2. Acetoacetyl-CoA + Acetyl-CoA => (S)-3-Hydroxy-3-methylglutaryl-CoA. Reaction R01978. No gene is listed for this step.
3. (S)-3-Hydroxy-3-methylglutaryl-CoA => Acetoacetate + Acetyl-CoA. (S)-3-Hydroxy-3-methylglutaryl-CoA <=> Acetyl-CoA + Acetoacetate (R01360, EC 4.1.3.4). Catalysed by hydroxymethylglutaryl-CoA lyase: Hrubri_4640.
4. Acetoacetate <=> (R)-3-Hydroxybutanoate. (R)-3-Hydroxybutanoate + NAD+ <=> Acetoacetate + NADH + H+ (R01361, EC 1.1.1.30). Catalysed by 3-hydroxybutyrate dehydrogenase: Hrubri_1062.
5. From the product of step 3: Acetoacetate => Acetone. Reaction R01366. No gene is listed for this step.

Further reactions
  Acetoacetate <=> Acetoacetyl-CoA. Succinyl-CoA + Acetoacetate <=> Succinate + Acetoacetyl-CoA (R00410, EC 2.8.3.5). Catalysed by 3-oxoacid CoA-transferase subunit A: atoD (Hrubri_4573); 3-oxoacid CoA-transferase subunit B: atoA (Hrubri_4572).
  Succinate <=> Fumarate. Quinone + Succinate <=> Hydroquinone + Fumarate (R02164, EC 1.3.5.1). Catalysed by succinate dehydrogenase flavoprotein subunit: sdhA (Hrubri_2997); succinate dehydrogenase iron-sulfur subunit: sdhB (Hrubri_2996); succinate dehydrogenase cytochrome b subunit: sdhC (Hrubri_2999); succinate dehydrogenase membrane anchor subunit: Hrubri_2998.
  (R)-Malate <=> Pyruvate. (R)-Malate + NAD+ <=> Pyruvate + CO2 + NADH + H+ (R00215, EC 1.1.1.83). Catalysed by tartrate dehydrogenase/decarboxylase / D-malate dehydrogenase: ttuC (Hrubri_1320).
  Pyruvate => (S)-2-Acetolactate. (S)-2-Acetolactate + CO2 <=> 2 Pyruvate (R00226, EC 2.2.1.6). Catalysed by acetolactate synthase I/II/III large subunit: Hrubri_1302, ilvI (Hrubri_1606); acetolactate synthase I/III small subunit: ilvH (Hrubri_1607).
  Butanoyl-CoA => Crotonoyl-CoA. Butanoyl-CoA + FAD <=> FADH2 + Crotonoyl-CoA (R01175, EC 1.3.8.1). Catalysed by butyryl-CoA dehydrogenase: Hrubri_2882.
  Crotonoyl-CoA <=> (S)-3-Hydroxybutanoyl-CoA. (S)-3-Hydroxybutanoyl-CoA <=> Crotonoyl-CoA + H2O (R03026, EC 4.2.1.17). Catalysed by enoyl-CoA hydratase: paaF (Hrubri_3851), Hrubri_4068.
  (S)-3-Hydroxybutanoyl-CoA <=> Acetoacetyl-CoA. (S)-3-Hydroxybutanoyl-CoA + NAD+ <=> Acetoacetyl-CoA + NADH + H+ (R01975, EC 1.1.1.35). Catalysed by 3-hydroxyacyl-CoA dehydrogenase: fadB (Hrubri_0239).
  (S)-3-Hydroxybutanoyl-CoA <=> Acetoacetyl-CoA. (S)-3-Hydroxybutanoyl-CoA + NADP+ <=> Acetoacetyl-CoA + NADPH + H+ (R01976, EC 1.1.1.157). Catalysed by 3-hydroxybutyryl-CoA dehydrogenase: paaH (Hrubri_4064).
  (R)-3-Hydroxybutanoyl-CoA <=> Acetoacetyl-CoA. (R)-3-Hydroxybutanoyl-CoA + NADP+ <=> Acetoacetyl-CoA + NADPH + H+ (R01977, EC 1.1.1.36). Catalysed by acetoacetyl-CoA reductase: phbB (Hrubri_3019).
  (R)-3-Hydroxybutanoyl-CoA <=> Poly-beta-hydroxybutyrate. n (R)-3-Hydroxybutanoyl-CoA <=> Poly-beta-hydroxybutyrate + n CoA (R04254, EC 2.3.1.304). Catalysed by poly[(R)-3-hydroxyalkanoate] polymerase subunit PhaC: phbC (Hrubri_3020).
  Poly-beta-hydroxybutyrate <=> (R)-3-((R)-3-Hydroxybutanoyloxy)butanoate. Poly-beta-hydroxybutyrate + H2O <=> Poly[(R)-3-hydroxybutanoate]x + (R)-3-((R)-3-Hydroxybutanoyloxy)butanoate (R05118, EC 3.1.1.75). Catalysed by poly(3-hydroxybutyrate) depolymerase: Hrubri_0253, phaZ (Hrubri_0609), phaZ (Hrubri_1511).
  4-Hydroxybutanoic acid <=> Succinate semialdehyde. 4-Hydroxybutanoic acid + NAD+ <=> Succinate semialdehyde + NADH + H+ (R01644, EC 1.1.1.61). Catalysed by 4-hydroxybutyrate dehydrogenase: gbd (Hrubri_0160).
  Maleic acid <=> Fumarate (R01087, EC 5.2.1.1). Catalysed by maleate isomerase: Hrubri_3732, Hrubri_4423.
  Succinyl-CoA <=> Succinate. Succinyl-CoA + Acetate <=> Acetyl-CoA + Succinate (R10343, EC 2.8.3.18). Catalysed by succinyl-CoA:acetate CoA-transferase: Hrubri_0052.

Compounds on the reference map, across all species
Pyruvate; Acetyl-CoA; L-Glutamate; 2-Oxoglutarate; Succinate; Succinyl-CoA; Fumarate; Methanol; Butanoyl-CoA; Acetoacetate; Acetone; Succinate semialdehyde; Butanoic acid; Acetoacetyl-CoA; 4-Aminobutanoate; (S)-3-Hydroxy-3-methylglutaryl-CoA; (R)-Malate; Diacetyl; (R)-Acetoin; Crotonoyl-CoA; 4-Hydroxybutanoic acid; (R)-3-Hydroxybutanoate; (S)-3-Hydroxybutanoyl-CoA; Maleic acid; Butanal; (S)-Acetoin; Propan-2-ol; Vinylacetyl-CoA; Glutaconyl-1-CoA; Butanoylphosphate; 2-Hydroxyglutarate; (R,R)-Butane-2,3-diol; (S,S)-Butane-2,3-diol; 2-Hydroxyglutaryl-CoA; (R)-3-Hydroxybutanoyl-CoA; (R)-3-((R)-3-Hydroxybutanoyloxy)butanoate; (S)-2-Acetolactate; 1-Butanol; Poly-beta-hydroxybutyrate; 3-Butynoate; 3-Butyn-1-al; 3-Butyn-1-ol; 4-Hydroxybutyryl-CoA; Methyl acetate; meso-2,3-Butanediol; Propane; Butane

Related pathways
  Glycolysis / Gluconeogenesis; Citrate cycle (TCA cycle); Alanine, aspartate and glutamate metabolism; Arginine and proline metabolism; Pyruvate metabolism; Vitamin B6 metabolism
